Pathway: Naphthalene degradation - Chitinophaga pinensis
KEGG pathway cpi00626
Organism: Chitinophaga pinensis (Prokaryotes > Bacteria > Bacteroidota > Chitinophaga)
Derived from the reference map by orthology, which does not show that the pathway is active here.
Class: Metabolism > Xenobiotics biodegradation and metabolism

[Reactions]
1-Hydroxymethylnaphthalene => 1-Naphthaldehyde. 1-Hydroxymethylnaphthalene + NAD+ <=> 1-Naphthaldehyde + NADH + H+ (R06917, EC 1.1.1.1). Catalysed by S-(hydroxymethyl)glutathione dehydrogenase / alcohol dehydrogenase: Cpin_5047.
(2-Naphthyl)methanol => 2-Naphthaldehyde. (2-Naphthyl)methanol + NAD+ <=> 2-Naphthaldehyde + NADH + H+ (R06927, EC 1.1.1.1). Catalysed by S-(hydroxymethyl)glutathione dehydrogenase / alcohol dehydrogenase: Cpin_5047.
